Isopentenyl diphosphate biosynthesis via DXP pathway in Aspergillus sergii

Class: Isoprenoid biosynthesis. Proteins placed by automatic annotation (unreviewed entries).

Sub-pathway: isopentenyl diphosphate from 1-deoxy-D-xylulose 5-phosphate
Step 4 of 6: 2-C-methyl-D-erythritol 2,4-cyclodiphosphate synthase (EC 4.6.1.12). Genes: BDV39DRAFT_216353 (A0A5N6X0H4)
  4-CDP-2-C-methyl-D-erythritol 2-phosphate = 2-C-methyl-D-erythritol 2,4-cyclic diphosphate + CMP [RHEA:23864]
